MapMan bin: Photosynthesis > photophosphorylation > photosystem II > PS-II complex > oxygen-evolving center (OEC) extrinsic components > component OEC16/PsbQ
Species: Zoysia japonica ssp. nagirizaki
Database: MapMan bin assignment (PLAZA 5.0)
Identifier: 1.1.1.2.2.3
Parent bin: Photosynthesis > photophosphorylation > photosystem II > PS-II complex > oxygen-evolving center (OEC) extrinsic components

Genes assigned to this bin (2):
- Zjn_sc00008.1.g12050.1.sm.mkhc
- Zjn_sc00001.1.g07670.1.sm.mkhc
